# Lysine biosynthesis - Enterobacter chuandaensis
KEGG pathway echu00300
Organism: Enterobacter chuandaensis (Prokaryotes > Bacteria > Enterobacteria > Enterobacter)
Projected from a reference pathway through KEGG orthologs, so not all of it need apply to this organism.
Only part of this genome's gene assignments is listed here.
Class: Metabolism > Amino acid metabolism

## Lysine biosynthesis, succinyl-DAP pathway, aspartate => lysine (module M00016, complete in this genome)
(1) L-Aspartate => 4-Phospho-L-aspartate. ATP + L-Aspartate <=> ADP + 4-Phospho-L-aspartate (R00480, EC 2.7.2.4). Catalysed by aspartate kinase: lysC (RQP59_01240); bifunctional aspartokinase / homoserine dehydrogenase 1: thrA (RQP59_03770).
(2) 4-Phospho-L-aspartate => L-Aspartate 4-semialdehyde. L-Aspartate 4-semialdehyde + Orthophosphate + NADP+ <=> 4-Phospho-L-aspartate + NADPH + H+ (R02291, EC 1.2.1.11). Catalysed by aspartate-semialdehyde dehydrogenase: asd (RQP59_22040).
(3) L-Aspartate 4-semialdehyde => (2S,4S)-4-Hydroxy-2,3,4,5-tetrahydrodipicolinate. L-Aspartate 4-semialdehyde + Pyruvate <=> (2S,4S)-4-Hydroxy-2,3,4,5-tetrahydrodipicolinate + H2O (R10147, EC 4.3.3.7). Catalysed by 4-hydroxy-tetrahydrodipicolinate synthase: dapA (RQP59_17300).
(4) (2S,4S)-4-Hydroxy-2,3,4,5-tetrahydrodipicolinate => 2,3,4,5-Tetrahydrodipicolinate. 2,3,4,5-Tetrahydrodipicolinate + NAD+ + H2O <=> (2S,4S)-4-Hydroxy-2,3,4,5-tetrahydrodipicolinate + NADH + H+ (R04198, EC 1.17.1.8). Catalysed by 4-hydroxy-tetrahydrodipicolinate reductase: dapB (RQP59_03875). Alternatively: 2,3,4,5-Tetrahydrodipicolinate + NADP+ + H2O <=> (2S,4S)-4-Hydroxy-2,3,4,5-tetrahydrodipicolinate + NADPH + H+ (R04199, EC 1.17.1.8). Catalysed by 4-hydroxy-tetrahydrodipicolinate reductase: dapB.
(5) 2,3,4,5-Tetrahydrodipicolinate => N-Succinyl-2-L-amino-6-oxoheptanedioate. Succinyl-CoA + 2,3,4,5-Tetrahydrodipicolinate + H2O <=> CoA + N-Succinyl-2-L-amino-6-oxoheptanedioate (R04365, EC 2.3.1.117). Catalysed by 2,3,4,5-tetrahydropyridine-2,6-dicarboxylate N-succinyltransferase: dapD (RQP59_04520).
(6) N-Succinyl-2-L-amino-6-oxoheptanedioate <=> N-Succinyl-LL-2,6-diaminoheptanedioate. Reaction R04475.
(7) N-Succinyl-LL-2,6-diaminoheptanedioate => LL-2,6-Diaminoheptanedioate. N-Succinyl-LL-2,6-diaminoheptanedioate + H2O <=> Succinate + LL-2,6-Diaminoheptanedioate (R02734, EC 3.5.1.18). Catalysed by succinyl-diaminopimelate desuccinylase: dapE (RQP59_17265).
(8) LL-2,6-Diaminoheptanedioate <=> meso-2,6-Diaminoheptanedioate (R02735, EC 5.1.1.7). Catalysed by diaminopimelate epimerase: dapF (RQP59_22765).
(9) meso-2,6-Diaminoheptanedioate => L-Lysine. meso-2,6-Diaminoheptanedioate <=> L-Lysine + CO2 (R00451, EC 4.1.1.20). Catalysed by diaminopimelate decarboxylase: lysA (RQP59_19010).

## Further reactions
  meso-2,6-Diaminoheptanedioate => UDP-N-acetylmuramoyl-L-alanyl-gamma-D-glutamyl-meso-2,6-diaminopimelate. ATP + UDP-N-acetylmuramoyl-L-alanyl-D-glutamate + meso-2,6-Diaminoheptanedioate <=> ADP + Orthophosphate + UDP-N-acetylmuramoyl-L-alanyl-gamma-D-glutamyl-meso-2,6-diaminopimelate (R02788, EC 6.3.2.13). Catalysed by UDP-N-acetylmuramoyl-L-alanyl-D-glutamate--2,6-diaminopimelate ligase: murE (RQP59_04090).
  UDP-N-acetylmuramoyl-L-alanyl-gamma-D-glutamyl-meso-2,6-diaminopimelate => UDP-N-acetylmuramoyl-L-alanyl-D-glutamyl-6-carboxy-L-lysyl-D-alanyl-D-alanine. ATP + UDP-N-acetylmuramoyl-L-alanyl-gamma-D-glutamyl-meso-2,6-diaminopimelate + D-Alanyl-D-alanine <=> ADP + Orthophosphate + UDP-N-acetylmuramoyl-L-alanyl-D-glutamyl-6-carboxy-L-lysyl-D-alanyl-D-alanine (R04617, EC 6.3.2.10). Catalysed by UDP-N-acetylmuramoyl-tripeptide--D-alanyl-D-alanine ligase: murF (RQP59_04095).
  L-Homoserine <=> L-Aspartate 4-semialdehyde. L-Homoserine + NAD+ <=> L-Aspartate 4-semialdehyde + NADH + H+ (R01773, EC 1.1.1.3). Catalysed by bifunctional aspartokinase / homoserine dehydrogenase 1: thrA.
  L-Homoserine <=> L-Aspartate 4-semialdehyde. L-Homoserine + NADP+ <=> L-Aspartate 4-semialdehyde + NADPH + H+ (R01775, EC 1.1.1.3). Catalysed by bifunctional aspartokinase / homoserine dehydrogenase 1: thrA.

## Modules complete in this genome
  Lysine biosynthesis, succinyl-DAP pathway, aspartate => lysine (M00016)
